A KEGG organism pathway
Organism: Vagococcus fluvialis (Prokaryotes > Bacteria > Bacilli > Vagococcus)
The steps and any description are KEGG's general ones. This genome's genes are matched to them by orthology.

[Interactions and regulation (reference wiring, genes placed by orthology)]
Key: -> activation, -| inhibition, => induced expression, =| repressed expression, --- binding, -+- dissociation, ..> indirect effect, -/- lost interaction, ... state change.
ptsP -> K5K99_13060 [ptsH] (phosphorylation)
K5K99_13060 [ptsH] -> nagE; K5K99_01935 [bglF] group (K5K99_01935 [bglF], K5K99_04460 [bglF], K5K99_06650 [bglF], K5K99_10545 [bglF], K5K99_12640 [bglF], K5K99_14340 [bglF]); treP; the complex of celB group (celB, K5K99_00990 [celB], K5K99_01545 [celB], K5K99_03450 [celB], K5K99_05960 [celB], K5K99_05975 [celB], K5K99_07505 [celB], K5K99_07725 [celB], K5K99_13550 [celB]) + K5K99_12770 [celA]/K5K99_13530 [celA] + K5K99_13525 [celC]; K5K99_06670 [cmtB] group (K5K99_06670 [cmtB], K5K99_06680 [cmtB], K5K99_06660 [mtlA], K5K99_06675 [mtlA]); the complex of K5K99_12820 [manZ] + K5K99_12825 [manY] + K5K99_12830 [manX]; the complex of K5K99_06085 [agaV] + K5K99_06095 [agaE]/K5K99_06145 [agaE] + K5K99_06090 [agaW] + K5K99_06100 [agaF]; K5K99_06100 [agaF]; the complex of K5K99_06295 [srlE] + K5K99_06300 [srlB]/K5K99_07620 [srlB] + K5K99_06290 [srlA]; the complex of K5K99_06375 [gatB] + K5K99_06365 [gatC] + K5K99_06360 [gatA]; the complex of K5K99_06505 [ulaA] + K5K99_06500 [ulaB] (phosphorylation)
The complex of K5K99_12820 [manZ] + K5K99_12825 [manY] + K5K99_12830 [manX] is linked to D-Mannose 6-phosphate (relation type not given)
nagE is linked to N-Acetyl-D-glucosamine 6-phosphate (relation type not given)
K5K99_01935 [bglF] group is linked to Arbutin 6-phosphate/Salicin 6-phosphate (relation type not given)
K5K99_06100 [agaF] is linked to D-Galactosamine 6-phosphate (relation type not given)
The complex of K5K99_06085 [agaV] + K5K99_06095 [agaE]/K5K99_06145 [agaE] + K5K99_06090 [agaW] + K5K99_06100 [agaF] is linked to N-Acetyl-D-galactosamine 6-phosphate (relation type not given)
treP is linked to alpha,alpha'-Trehalose 6-phosphate (relation type not given)
The complex of K5K99_06375 [gatB] + K5K99_06365 [gatC] + K5K99_06360 [gatA] is linked to Galactitol 1-phosphate (relation type not given)
The complex of K5K99_06295 [srlE] + K5K99_06300 [srlB]/K5K99_07620 [srlB] + K5K99_06290 [srlA] is linked to Sorbitol 6-phosphate (relation type not given)
K5K99_06670 [cmtB] group is linked to D-Mannitol 1-phosphate (relation type not given)
The complex of K5K99_06505 [ulaA] + K5K99_06500 [ulaB] is linked to L-Ascorbate 6-phosphate (relation type not given)
The complex of celB group + K5K99_12770 [celA]/K5K99_13530 [celA] + K5K99_13525 [celC] is linked to N,N'-Diacetylchitobiose 6'-phosphate/6-Phospho-beta-D-glucosyl-(1,4)-D-glucose (relation type not given)
K5K99_13060 [ptsH] -> K5K99_01065 [fruA] group (K5K99_01065 [fruA], K5K99_06125 [fruA], K5K99_11360 [fruA], K5K99_06130 [fruB]) (phosphorylation)
D-Mannose is linked to the complex of K5K99_12820 [manZ] + K5K99_12825 [manY] + K5K99_12830 [manX] (relation type not given)
pfkB is linked to beta-D-Fructose 1,6-bisphosphate (relation type not given)
N-Acetyl-D-glucosamine is linked to nagE (relation type not given)
Arbutin/Salicin is linked to K5K99_01935 [bglF] group (relation type not given)
N-Acetyl-D-galactosamine is linked to the complex of K5K99_06085 [agaV] + K5K99_06095 [agaE]/K5K99_06145 [agaE] + K5K99_06090 [agaW] + K5K99_06100 [agaF] (relation type not given)
D-Galactosamine is linked to K5K99_06100 [agaF] (relation type not given)
alpha,alpha-Trehalose is linked to treP (relation type not given)
D-Sorbitol is linked to the complex of K5K99_06295 [srlE] + K5K99_06300 [srlB]/K5K99_07620 [srlB] + K5K99_06290 [srlA] (relation type not given)
Galactitol is linked to the complex of K5K99_06375 [gatB] + K5K99_06365 [gatC] + K5K99_06360 [gatA] (relation type not given)
Mannitol is linked to K5K99_06670 [cmtB] group (relation type not given)
Ascorbate is linked to the complex of K5K99_06505 [ulaA] + K5K99_06500 [ulaB] (relation type not given)
Cellobiose/Chitobiose is linked to the complex of celB group + K5K99_12770 [celA]/K5K99_13530 [celA] + K5K99_13525 [celC] (relation type not given)

[Genes]
ptsP (K5K99_13055): phosphoenolpyruvate--protein phosphotransferase [K08483; EC 2.7.3.9]
K5K99_13060: phosphocarrier protein HPr [K02784]
nagE (K5K99_10480): N-acetylglucosamine-specific PTS transporter subunit IIBC [K02804; EC 2.7.1.193]
K5K99_03915: PTS transporter subunit IIBC [K20108; EC 2.7.1.208]
K5K99_01935: beta-glucoside-specific PTS transporter subunit IIABC [K02757; EC 2.7.1.-]
K5K99_04460: beta-glucoside-specific PTS transporter subunit IIABC [K02757; EC 2.7.1.-]
K5K99_06650: beta-glucoside-specific PTS transporter subunit IIABC [K02757; EC 2.7.1.-]
K5K99_10545: beta-glucoside-specific PTS transporter subunit IIABC [K02757; EC 2.7.1.-]
K5K99_12640: beta-glucoside-specific PTS transporter subunit IIABC [K02757; EC 2.7.1.-]
K5K99_14340: PTS transporter subunit EIIC [K02757; EC 2.7.1.-]
treP (K5K99_00940): PTS system trehalose-specific EIIBC component [K02819; EC 2.7.1.201]
K5K99_06670: PTS sugar transporter subunit IIA [K02798; EC 2.7.1.197]
K5K99_06680: PTS sugar transporter subunit IIA [K02798; EC 2.7.1.197]
K5K99_06660: PTS lactose transporter subunit IIBC [K02800; EC 2.7.1.197]
K5K99_06675: PTS mannitol transporter subunit IICBA [K02800; EC 2.7.1.197]
K5K99_13525: PTS lactose/cellobiose transporter subunit IIA [K02759; EC 2.7.1.196, 2.7.1.205]
K5K99_12770: PTS sugar transporter subunit IIB [K02760; EC 2.7.1.196, 2.7.1.205]
K5K99_13530: PTS sugar transporter subunit IIB [K02760; EC 2.7.1.196, 2.7.1.205]
K5K99_00990: PTS sugar transporter subunit IIC [K02761]
celB (K5K99_01050): PTS cellobiose transporter subunit IIC [K02761]
K5K99_01545: PTS sugar transporter subunit IIC [K02761]
K5K99_03450: PTS transporter subunit EIIC [K02761]
K5K99_05960: PTS transporter subunit EIIC [K02761]
K5K99_05975: PTS transporter subunit EIIC [K02761]
K5K99_07505: PTS transporter subunit EIIC [K02761]
K5K99_07725: PTS sugar transporter subunit IIC [K02761]
celB (K5K99_12775): PTS cellobiose transporter subunit IIC [K02761]
K5K99_13550: PTS sugar transporter subunit IIC [K02761]
K5K99_12830: mannose/fructose/sorbose PTS transporter subunit IIA [K02794; EC 2.7.1.191]
K5K99_12825: PTS mannose/fructose/sorbose transporter subunit IIC [K02795]
K5K99_12820: PTS system mannose/fructose/sorbose family transporter subunit IID [K02796]
K5K99_06100: PTS fructose transporter subunit IIA [K02744; EC 2.7.1.-]
K5K99_06085: PTS sugar transporter subunit IIB [K02745; EC 2.7.1.-]
K5K99_06090: PTS sugar transporter subunit IIC [K02746]
K5K99_06095: PTS system mannose/fructose/sorbose family transporter subunit IID [K02747]
K5K99_06145: PTS system mannose/fructose/sorbose family transporter subunit IID [K02747]
K5K99_06300: PTS glucitol/sorbitol transporter subunit IIA [K02781; EC 2.7.1.198]
K5K99_07620: PTS glucitol/sorbitol transporter subunit IIA [K02781; EC 2.7.1.198]
K5K99_06295: PTS glucitol/sorbitol transporter subunit IIB [K02782; EC 2.7.1.198]
K5K99_06290: PTS glucitol/sorbitol transporter subunit IIC [K02783]
K5K99_06360: PTS sugar transporter subunit IIA [K02773; EC 2.7.1.200]
K5K99_06375: PTS sugar transporter subunit IIB [K02774; EC 2.7.1.200]
K5K99_06365: PTS galactitol transporter subunit IIC [K02775]
K5K99_06500: PTS sugar transporter subunit IIB [K02822; EC 2.7.1.194]
K5K99_06505: PTS ascorbate transporter subunit IIC [K03475]
K5K99_01065: fructose-specific PTS transporter subunit EIIC [K02770; EC 2.7.1.202]
K5K99_06125: PTS fructose transporter subunit IIBC [K02770; EC 2.7.1.202]
K5K99_11360: PTS fructose transporter subunit IIC [K02770; EC 2.7.1.202]
K5K99_06130: fructose PTS transporter subunit IIA [K02768; EC 2.7.1.202]
pfkB (K5K99_01070): 1-phosphofructokinase [K00882; EC 2.7.1.56]
pfkB (K5K99_06120): 1-phosphofructokinase [K00882; EC 2.7.1.56]

Name of this pathway: Phosphotransferase system (PTS) - Vagococcus fluvialis
KEGG pathway vfv02060
Class: Environmental Information Processing > Membrane transport
